Carbohydrate-active enzymes of one genome, by CAZy family (locus or protein name [GenBank protein]).
Glycoside Hydrolases (GH) in 51 proteins; GlycosylTransferases (GT) in 46 proteins; Carbohydrate Esterases (CE) in 6 proteins; Carbohydrate-Binding Modules (CBM) in 8 proteins

GH1
  CY655_18565 [AZZ27914.1]
  CY655_09910 [AZZ26350.1]
  CY655_17465 [AZZ29730.1]
GH2
  CY655_01850 (LacZ) [AZZ24924.1]
  CY655_20090 [AZZ28183.1]
  CY655_10215 [AZZ26404.1]
GH3
  CY655_14115 [AZZ27106.1]
  CY655_06685 [AZZ25773.1]
GH4
  CY655_23470 [AZZ28798.1]
  CY655_11390 [AZZ26622.1]
  CY655_26030 [AZZ29244.1]
GH8
  CY655_22500 [AZZ28620.1]
GH13
  CY655_26700 (TreC) [AZZ29366.1]
  CY655_12750 [AZZ26873.1]
  CY655_22755 [AZZ28665.1]
GH19
  CY655_16030 [AZZ27459.1]
GH23
  CY655_16610 [AZZ27564.1]
  CY655_27995 [AZZ29574.1]
  CY655_18940 [AZZ27982.1]
  CY655_07735 [AZZ25964.1]
  CY655_07195 [AZZ25866.1]
GH23+CBM50+CBM50
  CY655_01115 [AZZ24792.1]
GH24
  CY655_11150 [AZZ26576.1]
  CY655_08375 [AZZ26074.1]
  CY655_12265 [AZZ26786.1]
  CY655_06980 [AZZ25825.1]
GH25
  CY655_13960 [AZZ27077.1]
GH31
  CY655_23250 [AZZ28759.1]
  CY655_04290 [AZZ25364.1]
  CY655_24580 [AZZ28989.1]
GH32
  CY655_15305 [AZZ27329.1]
GH36
  CY655_05820 [AZZ25625.1]
GH37
  CY655_22425 (TreF) [AZZ28608.1]
  CY655_07785 (TreA) [AZZ25973.1]
GH63
  CY655_20110 [AZZ28187.1]
GH73
  CY655_06545 (FlgJ) [AZZ25745.1]
GH77
  CY655_21760 [AZZ28486.1]
GH102
  CY655_18000 [AZZ27814.1]
GH103
  CY655_17390 [AZZ27698.1]
GH127
  CY655_22830 [AZZ28679.1]
GH186
  CY655_06385 (MdoG) [AZZ29638.1]
  CY655_09235 (MdoD) [AZZ26231.1]
GHnc
  CY655_13095 [AZZ26936.1]
  CY655_28660 [AZZ29898.1]
  CY655_18240 [AZZ27856.1]
  CY655_22750 [AZZ28664.1]
  CY655_06635 [AZZ25763.1]
GT1
  CY655_04775 [AZZ25450.1]
GT2
  CY655_19385 [AZZ28054.1]
  CY655_01935 [AZZ24938.1]
  CY655_06390 [AZZ25714.1]
  CY655_22510 (BcsA) [AZZ28622.1]
  CY655_13725 [AZZ27034.1]
  CY655_23010 [AZZ28712.1]
  CY655_05735 (PgaC) [AZZ25614.1]
  CY655_14800 [AZZ27233.1]
  CY655_13745 [AZZ27038.1]
GT2+GT2
  CY655_19395 [AZZ28055.1]
GT4
  CY655_13700 [AZZ27030.1]
  CY655_13615 [AZZ27015.1]
  CY655_23075 [AZZ28725.1]
  CY655_13620 [AZZ27016.1]
  CY655_13675 (WcaL) [AZZ27025.1]
  CY655_06015 [AZZ25657.1]
GT4+GT4
  CY655_13635 [AZZ27019.1]
GT5
  CY655_21830 [AZZ28499.1]
GT8
  CY655_23060 [AZZ28722.1]
  CY655_23050 [AZZ28720.1]
  CY655_23065 [AZZ28723.1]
GT9
  CY655_23030 [AZZ28716.1]
  CY655_23035 [AZZ28717.1]
  CY655_23080 [AZZ28726.1]
GT19
  CY655_00965 [AZZ24769.1]
GT20
  CY655_12575 [AZZ26844.1]
GT25
  CY655_23045 [AZZ28719.1]
GT26
  CY655_24125 [AZZ28912.1]
GT28
  CY655_00485 (MurG) [AZZ24678.1]
GT30
  CY655_23085 [AZZ28727.1]
GT35
  CY655_21765 [AZZ28487.1]
  CY655_21825 [AZZ28498.1]
GT51
  CY655_20755 [AZZ28302.1]
  CY655_00795 (MrcB) [AZZ24737.1]
  CY655_16415 [AZZ27526.1]
  CY655_21635 [AZZ28465.1]
GT56
  CY655_24115 [AZZ28910.1]
GT83
  CY655_14815 [AZZ27236.1]
GT107+GT107
  CY655_19375 [AZZ28052.1]
GT119
  CY655_03305 [AZZ25192.1]
  CY655_00480 [AZZ24677.1]
GT120
  CY655_24120 [AZZ28911.1]
GT121
  CY655_23040 [AZZ28718.1]
GT136
  CY655_13610 [AZZ27014.1]
GTnc
  CY655_13735 (WcaC) [AZZ27036.1]
CE4+GH153
  CY655_05740 (PgaB) [AZZ25615.1]
CE8
  CY655_04020 [AZZ25313.1]
CE9
  CY655_03470 [AZZ25218.1]
  CY655_20405 (NagA) [AZZ28238.1]
CE11
  CY655_00515 (LpxC) [AZZ24684.1]
CEnc
  CY655_27530 [AZZ29498.1]
CBM34+GH13
  CY655_02145 [AZZ24976.1]
CBM48+GH13
  CY655_21840 [AZZ28501.1]
  CY655_21845 [AZZ28502.1]
CBM50
  CY655_17630 [AZZ27743.1]
  CY655_18375 [AZZ27877.1]
  CY655_12060 [AZZ26748.1]
  CY655_17195 [AZZ27664.1]

Name of this entry: Escherichia coli E-1246.